MapMan bin: Protein modification > phosphorylation > TKL protein kinase superfamily > protein kinase (MAP3K-RAF)
Species: Brassica napus
Database: MapMan bin assignment (PLAZA 5.0)
Identifier: 18.4.1.30
Parent bin: Protein modification > phosphorylation > TKL protein kinase superfamily

Genes assigned to this bin (140):
- A09p16290
- C03p77100
- A04p18670
- C02p13000
- A09p04830
- A03p53950
- A04p24460
- C05p60630
- C04p33740
- C01p07810
- A09p55050
- C09p73190
- C08p49840
- C03p14050
- C09p75110
- C05p02900
- C04p69850
- A05p25990
- A04p00140
- A09p52110
- A07p27060
- C07p05610
- C01p12990
- A07p44590
- A04p26710
- A08p24220
- C03p22620
- C06p53430
- C02p05420
- C03p88140
- A01p32480
- A06p20630
- C04p47370
- A08p21710
- A03p11960
- A07p17230
- C09p15510
- A04p32340
- A05p44520
- C03p33410
- A03p43910
- A03p34750
- C08p33980
- C03p80880
- A07p24250
- A03p60570
- C07p25090
- C09p44930
- C07p58480
- C08p39330
- C08p44540
- A09p51320
- A04p23720
- C03p33320
- C03p20970
- A05p41410
- C06p25600
- A02p07440
- C01p00080
- C08p34790
- A05p12480
- A01p07060
- C03p81610
- A07p39530
- A03p27620
- A09p56350
- A04p13590
- A09p65770
- C03p06020
- A07p24850
- A10p03130
- C03p71100
- C03p54260
- C04p61300
- A06p12180
- C06p26440
- A09p60960
- C05p11760
- C08p37950
- A01p15850
- A01p10960
- C03p20420
- A08p18760
- A03p05220
- A10p15320
- A06p41070
- A09p62570
- A06p10000
- C06p47770
- C04p29960
- C04p48500
- C09p19800
- A09p09820
- C03p14900
- C03p58610
- C04p53950
- C06p29800
- C05p14420
- A07p03310
- A03p17890
- C04p60170
- C09p51120
- C08p34100
- A09p51180
- A05p41420
- A04p02370
- A08p14070
- C01p41640
- C03p01690
- C03p17010
- A01p00040
- A10p11830
- C04p28550
- C09p05210
- A10p32370
- C03p42280
- A02p01240
- A06p33700
- C01p19790
- C09p13530
- BNapus_Darmor_BZH_scaffold_118p00020
- A06p14190
- A03p01350
- C03p42260
- C07p36670
- C09p11620
- A03p27700
- A09p13100
- A09p11510
- C07p52360
- A03p19380
- C04p64120
- A03p17300
- C05p16480
- A07p02880
- A03p12720
- C04p16100
- C08p46130
- BNapus_Darmor_BZH_scaffold_118p00030
- BNapus_Darmor_BZH_scaffold_209p00080
